Redox homeostasis > ascorbate-based redox regulation > ascorbate metabolism > L-galactose biosynthesis pathway > GDP-D-mannose-epimerase (GME)
Aegilops tauschii, MapMan bin assignment (PLAZA 5.0)

Identifier: 10.5.6.1.4
Parent bin: Redox homeostasis > ascorbate-based redox regulation > ascorbate metabolism > L-galactose biosynthesis pathway

Genes assigned to this bin (2):
- AET1Gv20961200
- AET5Gv20702800
